Pathway: Quorum sensing - Pannonibacter phragmitetus
KEGG pathway pphr02024
Organism: Pannonibacter phragmitetus (Prokaryotes > Bacteria > Alphaproteobacteria > Pannonibacter)
The steps and any description are KEGG's general ones. This genome's genes are matched to them by orthology.
Class: Cellular Processes > Cellular community - prokaryotes

[Interactions and regulation (reference wiring, genes placed by orthology)]
  APZ00_11015 [qseC] activates APZ00_11020 [qseB] and APZ00_22585 [kdpE] by phosphorylation.
  Succinate semialdehyde inhibits APZ00_01850 [blcR].
  APZ00_01850 [blcR] represses expression of APZ00_01860 [ahlD].
  APZ00_01485 [crp] induces expression of APZ00_22440 [zur].

[Genes]
  APZ00_01430: Fis family transcriptional regulator [K10912]
  APZ00_18175: RNA-binding protein hfq [K03666]
  APZ00_22630: phospho-2-dehydro-3-deoxyheptonate aldolase [K01626; EC 2.5.1.54]
  APZ00_14575: phenazine biosynthesis protein PhzF [K06998; EC 5.3.3.17]
  APZ00_11015: histidine kinase [K07645; EC 2.7.13.3]
  APZ00_11020: two-component system response regulator [K07666]
  APZ00_22585: two-component system response regulator [K07667]
  APZ00_10305: hypothetical protein [K22955; EC 2.3.1.184]
  APZ00_02900: conjugal transfer protein TrbB [K20527; EC 7.4.2.8]
  APZ00_10815: conjugal transfer protein TrbB [K20527; EC 7.4.2.8]
  APZ00_15805: conjugal transfer protein TrbB [K20527; EC 7.4.2.8]
  APZ00_17075: conjugal transfer protein TrbB [K20527; EC 7.4.2.8]
  APZ00_02895: conjugal transfer protein TrbC [K20528]
  APZ00_10820: conjugal transfer protein TrbC [K20528]
  APZ00_15800: conjugal transfer protein TrbC [K20528]
  APZ00_17080: conjugal transfer protein TrbC [K20528]
  APZ00_02890: conjugal transfer protein [K20529]
  APZ00_10825: conjugal transfer protein [K20529]
  APZ00_15795: conjugal transfer protein [K20529]
  APZ00_17085: conjugal transfer protein [K20529]
  APZ00_02885: conjugal transfer protein TrbE [K20530; EC 7.4.2.8]
  APZ00_10830: conjugal transfer protein TrbE [K20530; EC 7.4.2.8]
  APZ00_15790: conjugal transfer protein TrbE [K20530; EC 7.4.2.8]
  APZ00_17090: conjugal transfer protein TrbE [K20530; EC 7.4.2.8]
  APZ00_02880: conjugal transfer protein TrbJ [K20266]
  APZ00_10835: conjugal transfer protein TrbJ [K20266]
  APZ00_15785: conjugal transfer protein TrbJ [K20266]
  APZ00_17095: conjugal transfer protein TrbJ [K20266]
  APZ00_02870: conjugal transfer protein TrbL [K07344]
  APZ00_10845: conjugal transfer protein TrbL [K07344]
  APZ00_15775: conjugal transfer protein TrbL [K07344]
  APZ00_17105: conjugal transfer protein TrbL [K07344]
  APZ00_02865: conjugal transfer protein TrbF [K20531]
  APZ00_10850: conjugal transfer protein TrbF [K20531]
  APZ00_15770: conjugal transfer protein TrbF [K20531]
  APZ00_17110: conjugal transfer protein TrbF [K20531]
  APZ00_02860: conjugal transfer protein TrbG [K20532]
  APZ00_10855: conjugal transfer protein TrbG [K20532]
  APZ00_15765: conjugal transfer protein TrbG [K20532]
  APZ00_17115: conjugal transfer protein TrbG [K20532]
  APZ00_02855: conjugal transfer protein TraI [K20533]
  APZ00_10860: conjugal transfer protein TraI [K20533]
  APZ00_15760: conjugal transfer protein TraI [K20533]
  APZ00_17120: conjugal transfer protein TraI [K20533]
  APZ00_00665: ABC transporter substrate-binding protein [K02055]
  APZ00_05560: ABC transporter substrate-binding protein [K02055]
  APZ00_08475: ABC transporter substrate-binding protein [K02055]
  APZ00_19945: spermidine/putrescine ABC transporter substrate-binding protein [K02055]
  APZ00_23990: iron ABC transporter substrate-binding protein [K02055]
  APZ00_24815: ABC transporter substrate-binding protein [K02055]
  APZ00_00675: ABC transporter permease [K02053]
  APZ00_05550: spermidine/putrescine ABC transporter ATP-binding protein [K02053]
  APZ00_08465: ABC transporter permease [K02053]
  APZ00_19935: polyamine ABC transporter permease [K02053]
  APZ00_20625: spermidine/putrescine ABC transporter permease [K02053]
  APZ00_23980: spermidine/putrescine ABC transporter permease [K02053]
  APZ00_25325: spermidine/putrescine ABC transporter permease [K02053]
  APZ00_00670: ABC transporter permease [K02054]
  APZ00_05555: spermidine/putrescine ABC transporter permease [K02054]
  APZ00_08470: spermidine/putrescine ABC transporter permease [K02054]
  APZ00_19940: ABC transporter permease [K02054]
  APZ00_20630: ABC transporter permease [K02054]
  APZ00_23985: acriflavin resistance protein [K02054]
  APZ00_25330: ABC transporter permease [K02054]
  APZ00_00660: Fe3+/spermidine/putrescine ABC transporter ATP-binding protein [K02052]
  APZ00_05545: ABC transporter ATP-binding protein [K02052]
  APZ00_08460: ABC transporter [K02052]
  APZ00_19950: spermidine/putrescine ABC transporter ATP-binding protein [K02052]
  APZ00_23975: spermidine/putrescine ABC transporter ATP-binding protein [K02052]
  APZ00_25335: ABC transporter ATP-binding protein [K02052]
  APZ00_02265: amino acid ABC transporter substrate-binding protein [K01999]
  APZ00_03565: hypothetical protein [K01999]
  APZ00_09130: ABC transporter permease [K01999]
  APZ00_15580: hypothetical protein [K01999]
  APZ00_22235: ABC transporter substrate-binding protein [K01999]
  APZ00_24385: ABC transporter substrate-binding protein [K01999]
  APZ00_25250: ABC transporter substrate-binding protein [K01999]
  APZ00_02275: amino acid ABC transporter permease [K01997]
  APZ00_09120: ABC transporter permease [K01997]
  APZ00_22230: ABC transporter permease [K01997]
  APZ00_24375: branched-chain amino acid ABC transporter permease [K01997]
  APZ00_25255: ABC transporter permease [K01997]
  APZ00_02270: ABC transporter permease [K01998]
  APZ00_09125: ABC transporter permease [K01998]
  APZ00_22225: ABC transporter permease [K01998]
  APZ00_24380: ABC transporter permease [K01998]
  APZ00_25260: branched-chain amino acid ABC transporter permease [K01998]
  APZ00_02285: ABC transporter ATP-binding protein [K01995]
  APZ00_09115: ABC transporter ATP-binding protein [K01995]
  APZ00_22220: ABC transporter ATP-binding protein [K01995]
  APZ00_24365: ABC transporter ATP-binding protein [K01995]
  livG (APZ00_25265): ABC transporter ATP-binding protein [K01995]
  APZ00_02280: ABC transporter ATP-binding protein [K01996]
  APZ00_09135: ABC transporter ATP-binding protein [K01996]
  APZ00_22215: ABC transporter ATP-binding protein [K01996]
  APZ00_24370: ABC transporter ATP-binding protein [K01996]
  APZ00_25270: ABC transporter ATP-binding protein [K01996]
  APZ00_01850: IclR family transcriptional regulator [K20539]
  APZ00_01860: MBL fold metallo-hydrolase [K13075; EC 3.1.1.81]
  APZ00_09110: long-chain fatty acid--CoA ligase [K01897; EC 6.2.1.3]
  APZ00_14795: dicarboxylate--CoA ligase PimA [K01897; EC 6.2.1.3]
  APZ00_01485: cyclic nucleotide-binding protein [K10914]
  APZ00_22440: Fur family transcriptional regulator [K09823]
  APZ00_22025: bifunctional diaminohydroxyphosphoribosylaminopyrimidine deaminase/5-amino-6-(5-phosphoribosylamino)uracil reductase [K11752; EC 3.5.4.26, 1.1.1.193]
  APZ00_21390: hypothetical protein [K09936]
  APZ00_10065: hypothetical protein [K18139]
  APZ00_23360: ABC transporter substrate-binding protein [K15580]
  APZ00_23355: ABC transporter [K15581]
  APZ00_23350: peptide ABC transporter permease [K15582]
  APZ00_23345: microcin ABC transporter ATP-binding protein [K10823]
  APZ00_02070: ABC transporter substrate-binding protein [K02035]
  APZ00_07200: peptide ABC transporter [K02035]
  APZ00_08510: peptide ABC transporter substrate-binding protein [K02035]
  APZ00_08575: nickel ABC transporter substrate-binding protein [K02035]
  APZ00_08900: ABC transporter substrate-binding protein [K02035]
  APZ00_12305: ABC transporter substrate-binding protein [K02035]
  APZ00_12425: ABC transporter substrate-binding protein [K02035]
  APZ00_12925: peptide ABC transporter substrate-binding protein [K02035]
  APZ00_16535: ABC transporter substrate-binding protein [K02035]
  APZ00_17760: ABC transporter substrate-binding protein [K02035]
  APZ00_18430: bicyclomycin resistance protein [K02035]
  APZ00_18690: ABC transporter substrate-binding protein [K02035]
  APZ00_19530: ABC transporter substrate-binding protein [K02035]
  APZ00_20470: ABC transporter substrate-binding protein [K02035]
  APZ00_21265: peptide ABC transporter substrate-binding protein [K02035]
  APZ00_22845: ABC transporter substrate-binding protein [K02035]
  APZ00_22935: ABC transporter substrate-binding protein [K02035]
  APZ00_24570: diguanylate cyclase [K02035]
  APZ00_02075: peptide ABC transporter permease [K02033]
  APZ00_07210: peptide ABC transporter [K02033]
  APZ00_08515: ABC transporter permease [K02033]
  APZ00_08570: ABC transporter permease [K02033]
  APZ00_12300: ABC transporter permease [K02033]
  APZ00_12420: ABC transporter permease [K02033]
  APZ00_12930: ABC transporter permease [K02033]
  APZ00_16540: peptide ABC transporter [K02033]
  APZ00_17765: ABC transporter permease [K02033]
  APZ00_18695: ABC transporter permease [K02033]
  APZ00_19535: ABC transporter permease [K02033]
  APZ00_20465: peptide ABC transporter [K02033]
  APZ00_21275: peptide ABC transporter permease [K02033]
  APZ00_22850: diguanylate cyclase [K02033]
  APZ00_22940: peptide ABC transporter [K02033]
  APZ00_22965: ABC transporter permease [K02033]
  APZ00_24555: ABC transporter permease [K02033]
  APZ00_02080: peptide ABC transporter permease [K02034]
  APZ00_07215: peptide ABC transporter permease [K02034]
  APZ00_08520: peptide ABC transporter permease [K02034]
  APZ00_08565: peptide ABC transporter permease [K02034]
  APZ00_12295: ABC transporter permease [K02034]
  APZ00_12415: DNA-directed RNA polymerase subunit alpha [K02034]
  APZ00_12935: peptide ABC transporter permease [K02034]
  APZ00_16545: diguanylate cyclase [K02034]
  APZ00_17770: ABC transporter permease [K02034]
  APZ00_18700: peptide ABC transporter permease [K02034]
  APZ00_19540: ABC transporter permease [K02034]
  APZ00_20460: peptide ABC transporter permease [K02034]
  APZ00_21280: D-ala-D-ala transporter subunit [K02034]
  APZ00_22855: peptide ABC transporter permease [K02034]
  APZ00_22945: peptide ABC transporter permease [K02034]
  APZ00_22960: peptide ABC transporter permease [K02034]
  APZ00_24560: nickel ABC transporter permease [K02034]
  APZ00_02085: ABC transporter ATP-binding protein [K02031]
  APZ00_07240: glutathione ABC transporter ATP-binding protein [K02031]
  APZ00_08525: dipeptide/oligopeptide/nickel ABC transporter ATP-binding protein [K02031]
  APZ00_08560: ABC transporter ATP-binding protein [K02031]
  APZ00_12290: ABC transporter ATP-binding protein [K02031]
  APZ00_12410: ABC transporter [K02031]
  APZ00_12920: glutathione ABC transporter ATP-binding protein [K02031]
  APZ00_16560: glutathione ABC transporter ATP-binding protein [K02031]
  APZ00_17775: ABC transporter ATP-binding protein [K02031]
  APZ00_18705: microcin ABC transporter ATP-binding protein [K02031]
  dppD (APZ00_19550): peptide ABC transporter ATP-binding protein [K02031]
  APZ00_20455: microcin ABC transporter ATP-binding protein [K02031]
  APZ00_21285: peptide ABC transporter ATP-binding protein [K02031]
  APZ00_22840: ABC transporter ATP-binding protein [K02031]
  APZ00_22950: microcin ABC transporter ATP-binding protein [K02031]
  APZ00_22975: ABC transporter ATP-binding protein [K02031]
  APZ00_24565: ABC transporter ATP-binding protein [K02031]
  APZ00_08530: peptide ABC transporter ATP-binding protein [K02032]
  APZ00_19545: dipeptide/oligopeptide/nickel ABC transporter ATP-binding protein [K02032]
  APZ00_03115: insertase [K03217]
  APZ00_07805: preprotein translocase subunit SecD [K12257]
  APZ00_21725: preprotein translocase subunit SecE [K03073]
  APZ00_17980: preprotein translocase subunit SecG [K03075]
  APZ00_12135: hypothetical protein [K03076]
  APZ00_21555: preprotein translocase subunit SecY [K03076]
  APZ00_18940: preprotein translocase subunit YajC [K03210]
  APZ00_08285: preprotein translocase subunit SecA [K03070; EC 7.4.2.8]
  APZ00_06955: signal recognition particle-docking protein FtsY [K03110]
  APZ00_04650: preprotein translocase subunit SecB [K03071]
  APZ00_06645: RNA-binding protein [K03106; EC 3.6.5.4]
